Organism: Indioceanicola profundi SCSIO 08040, genome GCF_003568845.1 (Alphaproteobacteria); 10 of 24 orthologous groups of one pathway present.

- CysG, Uroporphyrinogen-III C-methyltransferase (COG0007; EC 2.1.1.107): DOL89_RS02365 (WP_119677702.1, 482 aa), DOL89_RS12550 (WP_119679464.1, 469 aa)
  uroporphyrinogen III + 2 S-adenosyl-L-methionine = precorrin-2 + 2 S-adenosyl-L-homocysteine + H(+)
- CobT2, Cobalamin biosynthesis cobaltochelatase CobT subunit (COG4547; EC 6.6.1.2): DOL89_RS15055 (WP_119679883.1, 679 aa)
  hydrogenobyrinate a,c-diamide + Co(2+) + ATP + H2O = cob(II)yrinate a,c diamide + ADP + phosphate + 5 H(+)
- BtuR, ATP:corrinoid adenosyltransferase (COG2109; EC 2.5.1.17): DOL89_RS19975 (WP_119681107.1, 205 aa)
  (1) 2 cob(II)alamin + reduced [electron-transfer flavoprotein] + 2 ATP = 2 adenosylcob(III)alamin + 2 triphosphate + oxidized [electron-transfer flavoprotein] + 3 H(+). (2) 2 cob(II)yrinate a,c diamide + reduced [electron-transfer flavoprotein] + 2 ATP = 2 adenosylcob(III)yrinate a,c-diamide + 2 triphosphate + oxidized [electron-transfer flavoprotein] + 3 H(+)
- PduO, Cob(II)alamin adenosyltransferase (COG2096; EC 2.5.1.17): DOL89_RS09365 (WP_119678904.1, 193 aa)
  (1) 2 cob(II)alamin + reduced [electron-transfer flavoprotein] + 2 ATP = 2 adenosylcob(III)alamin + 2 triphosphate + oxidized [electron-transfer flavoprotein] + 3 H(+). (2) 2 cob(II)yrinate a,c diamide + reduced [electron-transfer flavoprotein] + 2 ATP = 2 adenosylcob(III)yrinate a,c-diamide + 2 triphosphate + oxidized [electron-transfer flavoprotein] + 3 H(+)
- CobQ, Cobyric acid synthase (COG1492; EC 6.3.5.10): DOL89_RS19980 (WP_225889996.1, 488 aa)
  adenosylcob(III)yrinate a,c-diamide + 4 L-glutamine + 4 ATP + 4 H2O = adenosylcob(III)yrate + 4 L-glutamate + 4 ADP + 4 phosphate + 4 H(+)
- CbiB, Cobalamin biosynthesis protein CobD/CbiB (COG1270; EC 6.3.1.10): DOL89_RS19985 (WP_119681108.1, 339 aa), DOL89_RS25840 (WP_119679312.1, 163 aa), DOL89_RS25845 (WP_263973570.1, 175 aa)
  (1) (R)-1-aminopropan-2-yl phosphate + adenosylcob(III)yrate + ATP = adenosylcob(III)inamide phosphate + ADP + phosphate + H(+). (2) (R)-1-aminopropan-2-ol + adenosylcob(III)yrate + ATP = adenosylcob(III)inamide + ADP + phosphate + H(+)
- CobY, GTP:adenosylcobinamide-phosphate guanylyltransferase (COG2266; EC 2.7.7.62): DOL89_RS10490 (WP_318658493.1, 260 aa)
  adenosylcob(III)inamide phosphate + GTP + H(+) = adenosylcob(III)inamide-GDP + diphosphate
- CobU, Adenosyl cobinamide kinase/adenosyl cobinamide phosphate guanylyltransferase (COG2087; EC 2.7.7.62;EC 2.7.1.156): DOL89_RS19970 (WP_119681106.1, 177 aa)
  adenosylcob(III)inamide phosphate + GTP + H(+) = adenosylcob(III)inamide-GDP + diphosphate; (1) adenosylcob(III)inamide + GTP = adenosylcob(III)inamide phosphate + GDP + H(+). (2) adenosylcob(III)inamide + ATP = adenosylcob(III)inamide phosphate + ADP + H(+)
- CobS, Cobalamin synthase CobS (adenosylcobinamide-GDP ribazoletransferase) (COG0368; EC 2.7.8.26): DOL89_RS11685 (WP_119679317.1, 269 aa)
  (1) alpha-ribazole + adenosylcob(III)inamide-GDP = adenosylcob(III)alamin + GMP + H(+). (2) alpha-ribazole 5'-phosphate + adenosylcob(III)inamide-GDP = adenosylcob(III)alamin 5'-phosphate + GMP + H(+)
- CobT, NaMN:DMB phosphoribosyltransferase (COG2038; EC 2.4.2.21): DOL89_RS11680 (WP_119679316.1, 345 aa)
  5,6-dimethylbenzimidazole + nicotinate beta-D-ribonucleotide = alpha-ribazole 5'-phosphate + nicotinate + H(+)
Not found in this genome: CobF (COG2243), CobJ (COG1010), CobM (COG2875), CobK (COG2099), CobL (COG2241), CobL (COG2242), CobH (COG2082), CobB (COG1797), CobN (COG1429), CbiK (COG4822), SirB (COG2138), CbiG (COG2073), CbiD (COG1903), CbiZ (COG1865)

Pathway or system: Cobalamine/B12 biosynthesis.
